Organism: Secale cereale
Source: MapMan bin assignment (PLAZA 5.0)

Genes assigned to this bin (13):
GWHGASIY001111, GWHGASIY003422, GWHGASIY004111, GWHGASIY005153, GWHGASIY009166, GWHGASIY012288, GWHGASIY018843, GWHGASIY018846, GWHGASIY020838, GWHGASIY024274, GWHGASIY030955, GWHGASIY033159, GWHGASIY043584

MapMan bin: Protein homeostasis > proteolysis > serine-type peptidase activities > S1-class protease (Deg)
Identifier: 19.4.2.3
Parent bin: Protein homeostasis > proteolysis > serine-type peptidase activities
